# External stimuli response > light > red/far red light > substrate adaptor module of CUL4-DDB1 ubiquitin ligase complex

Organism: Chenopodium quinoa
Source: MapMan bin assignment (PLAZA 5.0)

External stimuli response > light > red/far red light > substrate adaptor module of CUL4-DDB1 ubiquitin ligase complex > component COP1 (4):
- AUR62012768
- LOC110701954 (E3 ubiquitin-protein ligase COP1-like)
- LOC110731282 (E3 ubiquitin-protein ligase COP1-like)
- AUR62015122

External stimuli response > light > red/far red light > substrate adaptor module of CUL4-DDB1 ubiquitin ligase complex > regulator component SPA (5):
- LOC110722653 (protein SPA1-RELATED 2-like)
- LOC110725180 (protein SUPPRESSOR OF PHYA-105 1-like)
- LOC110737651 (protein SPA1-RELATED 4-like)
- LOC110714511 (protein SUPPRESSOR OF PHYA-105 1-like)
- AUR62010805

Identifier: 26.1.1.3
Parent bin: External stimuli response > light > red/far red light
Child terms with annotated genes: External stimuli response > light > red/far red light > substrate adaptor module of CUL4-DDB1 ubiquitin ligase complex > component COP1 (4); External stimuli response > light > red/far red light > substrate adaptor module of CUL4-DDB1 ubiquitin ligase complex > regulator component SPA (5)
